Peptidyl-diphthamide biosynthesis in Gonium pectorale

Class: Protein modification. Proteins placed by automatic annotation (unreviewed entries).

Member: 2-(3-amino-3-carboxypropyl)histidine synthase (EC 2.5.1.108). Genes: GPECTOR_20g486 (A0A150GII7)
  L-histidyl-[translation elongation factor 2] + S-adenosyl-L-methionine = 2-[(3S)-amino-3-carboxypropyl]-L-histidyl-[translation elongation factor 2] + S-methyl-5'-thioadenosine + H(+) [RHEA:36783]
Member: diphthine methyl ester synthase (EC 2.1.1.314). Genes: GPECTOR_45g158 (A0A150G8Y5)
  2-[(3S)-amino-3-carboxypropyl]-L-histidyl-[translation elongation factor 2] + 4 S-adenosyl-L-methionine = diphthine methyl ester-[translation elongation factor 2] + 4 S-adenosyl-L-homocysteine + 3 H(+) [RHEA:42652]
